# Cell wall organisation > cellulose > cellulose synthase complex (CSC)

Organism: Selaginella moellendorffii
Source: MapMan bin assignment (PLAZA 5.0)

Cell wall organisation > cellulose > cellulose synthase complex (CSC) > CSC components (7):
SMO358G0430, SMO367G1033, SMO367G1199, SMO367G0659, SMO367G0774, SMO118G0539, SMO367G0501

Cell wall organisation > cellulose > cellulose synthase complex (CSC) > CSC assembly (2):
- SMO165G0114
- SMO329G0078

Cell wall organisation > cellulose > cellulose synthase complex (CSC) > CSC trafficking (4):
- SMO116G0331
- SMO117G0111
- SMO356G0214
- SMO367G1286

Cell wall organisation > cellulose > cellulose synthase complex (CSC) > microtubule-dependent CSC insertion (6):
- SMO174G0182
- SMO270G0058
- SMO118G0402
- SMO348G0053
- SMO361G0718
- SMO115G0179

Identifier: 21.1.1
Parent bin: Cell wall organisation > cellulose
Child terms with annotated genes: Cell wall organisation > cellulose > cellulose synthase complex (CSC) > CSC components (7); Cell wall organisation > cellulose > cellulose synthase complex (CSC) > CSC assembly (2); Cell wall organisation > cellulose > cellulose synthase complex (CSC) > CSC trafficking (4); Cell wall organisation > cellulose > cellulose synthase complex (CSC) > microtubule-dependent CSC insertion (6)
